Lipid metabolism > lipid trafficking > endoplasmic reticulum-plastid lipid transfer > phospholipid transverse translocation > ALA-ALIS flippase complex > P4-type ATPase component ALA
Vanilla planifolia, MapMan bin assignment (PLAZA 5.0)

Identifier: 5.8.2.1.1.1
Parent bin: Lipid metabolism > lipid trafficking > endoplasmic reticulum-plastid lipid transfer > phospholipid transverse translocation > ALA-ALIS flippase complex

Genes assigned to this bin (21):
- HPP92_000553
- HPP92_000603
- HPP92_001711
- HPP92_001712
- HPP92_005500
- HPP92_005501
- HPP92_006112
- HPP92_006676
- HPP92_008210
- HPP92_008218
- HPP92_008292
- HPP92_008293
- HPP92_008294
- HPP92_011598
- HPP92_014259
- HPP92_014260
- HPP92_020007
- HPP92_021152
- HPP92_021153
- HPP92_023403
- HPP92_028190
